Organism: Candidatus Nanopelagicus hibericus. Proteins placed by automatic annotation (unreviewed entries).

Sub-pathway: L-threonine from L-aspartate
Step 1 of 5: aspartate kinase (EC 2.7.2.4). Genes: B1s21160_05905 (A0A249KAU2)
  L-aspartate + ATP = 4-phospho-L-aspartate + ADP [RHEA:23776]
Step 2 of 5: aspartate-semialdehyde dehydrogenase (EC 1.2.1.11). Genes: asd (B1s21160_05900, A0A249KAK5)
  L-aspartate 4-semialdehyde + phosphate + NADP(+) = 4-phospho-L-aspartate + NADPH + H(+) [RHEA:24284]
Step 3 of 5: homoserine dehydrogenase (EC 1.1.1.3). Genes: B1s21160_04930 (A0A249KA28)
  L-homoserine + NAD(+) = L-aspartate 4-semialdehyde + NADH + H(+) [RHEA:15757]
  L-homoserine + NADP(+) = L-aspartate 4-semialdehyde + NADPH + H(+) [RHEA:15761]
Step 4 of 5: homoserine kinase (EC 2.7.1.39). Genes: thrB (B1s21160_04920, A0A249KA56)
  L-homoserine + ATP = O-phospho-L-homoserine + ADP + H(+) [RHEA:13985]
Step 5 of 5: threonine synthase (EC 4.2.3.1). Genes: B1s21160_04925 (A0A249KA30)
  O-phospho-L-homoserine + H2O = L-threonine + phosphate [RHEA:10840]

Pathway: L-threonine biosynthesis (amino-acid biosynthesis) in Candidatus Nanopelagicus hibericus.
